# Phytohormone action > signalling peptides > NCRP (non-cysteine-rich-peptide) category > TDL-peptide activity > TDL-precursor polypeptide

Organism: Ananas comosus
Source: MapMan bin assignment (PLAZA 5.0)

Genes assigned to this bin (4):
Aco003637 Aco003925 Aco027462 LOC109707838

Identifier: 11.10.1.7.1
Parent bin: Phytohormone action > signalling peptides > NCRP (non-cysteine-rich-peptide) category > TDL-peptide activity
